Organism: Arabidopsis thaliana
Source: MapMan bin assignment (PLAZA 5.0)

Genes assigned to this bin (1):
- THIC (thiaminC)

MapMan bin: Coenzyme metabolism > thiamine pyrophosphate biosynthesis > hydroxymethylpyrimidine diphosphate biosynthesis > hydroxymethylpyrimidine phosphate synthase (ThiC)
Identifier: 7.2.1.1
Parent bin: Coenzyme metabolism > thiamine pyrophosphate biosynthesis > hydroxymethylpyrimidine diphosphate biosynthesis
